Organism: Vibrio brasiliensis LMG 20546. Proteins placed by automatic annotation (unreviewed entries).

Sub-pathway: L-threonine from L-aspartate
Step 1 of 5: aspartate kinase (EC 2.7.2.4). Genes: VIBR0546_05423 (E8LQ44), VIBR0546_19407 (E8LTS2)
  L-aspartate + ATP = 4-phospho-L-aspartate + ADP [RHEA:23776]
Step 1 of 5: aspartate kinase (EC 2.7.2.4); homoserine dehydrogenase (EC 1.1.1.3). Genes: thrA (VIBR0546_02106, E8LPN5), metL (VIBR0546_01193, E8LRX9)
  L-aspartate + ATP = 4-phospho-L-aspartate + ADP [RHEA:23776]
  L-homoserine + NAD(+) = L-aspartate 4-semialdehyde + NADH + H(+) [RHEA:15757]
  L-homoserine + NADP(+) = L-aspartate 4-semialdehyde + NADPH + H(+) [RHEA:15761]
Step 2 of 5: aspartate-semialdehyde dehydrogenase (EC 1.2.1.11). Genes: asd (VIBR0546_07737, E8LNQ5), asd (VIBR0546_18977, E8LPL5)
  L-aspartate 4-semialdehyde + phosphate + NADP(+) = 4-phospho-L-aspartate + NADPH + H(+) [RHEA:24284]
Step 4 of 5: homoserine kinase (EC 2.7.1.39). Genes: thrB (VIBR0546_02101, E8LPN4)
  L-homoserine + ATP = O-phospho-L-homoserine + ADP + H(+) [RHEA:13985]
Step 5 of 5: threonine synthase (EC 4.2.3.1). Genes: VIBR0546_02096 (E8LPN3)
  O-phospho-L-homoserine + H2O = L-threonine + phosphate [RHEA:10840]

Pathway: L-threonine biosynthesis (amino-acid biosynthesis) in Vibrio brasiliensis LMG 20546.
